Organism: Euzebya pacifica. Proteins placed by automatic annotation (unreviewed entries).

Sub-pathway: UMP from uracil
Step 1 of 1: uracil phosphoribosyltransferase (EC 2.4.2.9). Genes: DVS28_a3851 (A0A346Y226)
  UMP + diphosphate = 5-phospho-alpha-D-ribose 1-diphosphate + uracil [RHEA:13017]

Pathway: UMP biosynthesis via salvage pathway (pyrimidine metabolism) in Euzebya pacifica.
